Hydrogen sulfide biosynthesis in Trinickia terrae

Class: Sulfur metabolism. Proteins placed by automatic annotation (unreviewed entries).

Sub-pathway: sulfite from sulfate
Step 2 of 3: adenylyl-sulfate kinase (EC 2.7.1.25). Genes: cysC (FAZ69_24200, A0A4U1HX52), cysC (FAZ69_09200, A0A4U1IAD0), cysC (FAZ69_04995, A0A4U1IDX8)
  adenosine 5'-phosphosulfate + ATP = 3'-phosphoadenylyl sulfate + ADP + H(+) [RHEA:24152]
